# Redox homeostasis > tocopherol biosynthesis > phytol kinase (VTE5)

Organism: Carpinus fangiana
Source: MapMan bin assignment (PLAZA 5.0)

Genes assigned to this bin (2):
- Cfa011197
- Cfa011738

Identifier: 10.6.7
Parent bin: Redox homeostasis > tocopherol biosynthesis
